RNA biosynthesis > organelle machinery > RNA polymerase activities > plastid-encoded RNA polymerase (PEP) complex > regulatory co-factor components > component TAC17
Gossypium hirsutum, MapMan bin assignment (PLAZA 5.0)

Identifier: 15.6.1.2.3.7
Parent bin: RNA biosynthesis > organelle machinery > RNA polymerase activities > plastid-encoded RNA polymerase (PEP) complex > regulatory co-factor components

Genes assigned to this bin (4):
- Gohir.A08G151800
- Gohir.A06G115100
- Gohir.D06G119900
- Gohir.D08G172900
